AGORA2 Campylobacter ureolyticus CIT007: Valine, leucine, and isoleucine metabolism
Organism: Campylobacter ureolyticus CIT007
19 reactions and 9 genes.

1. (R)-2,3-Dihydroxy-3-methylpentanoate:NADP+ oxidoreductase, EC 1.1.1.86
   (R)-2,3-Dihydroxy-3-methylpentanoate + NADP+ ⇌ (R)-3-Hydroxy-3-methyl-2-oxopentanoate + H+ + NADPH  (cytosol)
   Genes: Campylobacter_ureolyticus_CIT007__.RAST.CDS.211
   MetaNetX MNXR83171

2. (S)-2-Aceto-2-hydroxybutanoate isomerase, EC 1.1.1.86, 5.4.99.3
   (S)-2-Aceto-2-hydroxybutanoate ⇌ (R)-3-Hydroxy-3-methyl-2-oxopentanoate  (cytosol)
   Genes: Campylobacter_ureolyticus_CIT007__.RAST.CDS.211
   MetaNetX MNXR76597

3. dihydroxy-acid dehydratase (2,3-dihydroxy-3-methylbutanoate), EC 4.2.1.9
   (R)-2,3-Dihydroxy-3-methylbutanoate → 3-methyl-2-oxobutanoate + H2O  (cytosol)
   Genes: Campylobacter_ureolyticus_CIT007__.RAST.CDS.1601
   MetaNetX MNXR68691

4. 3-methyl-2-oxobutanoate synthase, EC 2.3.3.13, 4.1.3.12
   3-Carboxy-3-hydroxy-4-methylpentanoate + CoA + H+ ⇌ 3-methyl-2-oxobutanoate + Acetyl-CoA + H2O  (cytosol)
   Genes: Campylobacter_ureolyticus_CIT007__.RAST.CDS.895
   MetaNetX MNXR3135

5. Valine Transaminase, EC 2.6.1.42, 2.6.1.6
   2-Oxoglutarate + L-valine ⇌ 3-methyl-2-oxobutanoate + L-glutamate  (cytosol)
   Genes: Campylobacter_ureolyticus_CIT007__.RAST.CDS.660
   KEGG R01214; MetaNetX MNXR96230

6. Isoleucine Transaminase, EC 2.6.1.42
   2-Oxoglutarate + L-isoleucine ⇌ 3-methyl-2-oxopentanoate + L-glutamate  (cytosol)
   Genes: Campylobacter_ureolyticus_CIT007__.RAST.CDS.660
   Rhea 24804; KEGG R02199; MetaNetX MNXR96228

7. 2-oxoisovalerate dehydrogenase (acylating; 3-methyl-2-oxopentanoate), EC 1.2.1.25
   3-methyl-2-oxopentanoate + CoA + NAD+ → 2-methylbutanoyl-CoA(4-) + CO2 + NADH  (cytosol)
   MetaNetX MNXR79602

8. Leucine Transaminase, EC 2.6.1.42, 2.6.1.6, 2.6.1.67
   2-Oxoglutarate + L-leucine ⇌ 4-methyl-2-oxopentanoate + L-glutamate  (cytosol)
   Genes: Campylobacter_ureolyticus_CIT007__.RAST.CDS.660
   Rhea 18324; KEGG R01090; MetaNetX MNXR96229

9. 2-oxoisovalerate dehydrogenase (acylating; 4-methyl-2-oxopentaoate), EC 1.2.1.25
   4-methyl-2-oxopentanoate + CoA + NAD+ ⇌ CO2 + Isovaleryl-CoA + NADH  (cytosol)
   MetaNetX MNXR3955

10. Dihydroxy-acid dehydratase (2,3-dihydroxy-3-methylpentanoate), EC 4.2.1.9
   (R)-2,3-Dihydroxy-3-methylpentanoate → 3-methyl-2-oxopentanoate + H2O  (cytosol)
   Genes: Campylobacter_ureolyticus_CIT007__.RAST.CDS.1601
   MetaNetX MNXR79704

11. 3-isopropylmalate dehydrogenase (EC 1.1.1.85)
   3-Carboxy-2-hydroxy-4-methylpentanoate + NAD+ ⇌ 3-Carboxy-4-methyl-2-oxopentanoate + H+ + NADH  (cytosol)
   Genes: Campylobacter_ureolyticus_CIT007__.RAST.CDS.1233
   MetaNetX MNXR3132

12. 3-isopropylmalate dehydratase, EC 4.2.1.33
   3-Carboxy-2-hydroxy-4-methylpentanoate ⇌ 2-Isopropylmaleate + H2O  (cytosol)
   Genes: Campylobacter_ureolyticus_CIT007__.RAST.CDS.1232 or Campylobacter_ureolyticus_CIT007__.RAST.CDS.1045 or (Campylobacter_ureolyticus_CIT007__.RAST.CDS.1232 and Campylobacter_ureolyticus_CIT007__.RAST.CDS.1045)
   MetaNetX MNXR3134

13. 2-isopropylmalate hydratase, EC 4.2.1.33
   2-Isopropylmaleate + H2O ⇌ 3-Carboxy-3-hydroxy-4-methylpentanoate  (cytosol)
   Genes: Campylobacter_ureolyticus_CIT007__.RAST.CDS.1232 or Campylobacter_ureolyticus_CIT007__.RAST.CDS.1045 or (Campylobacter_ureolyticus_CIT007__.RAST.CDS.1045 and Campylobacter_ureolyticus_CIT007__.RAST.CDS.1232)
   MetaNetX MNXR3133

14. ketol-acid reductoisomerase (2,3-dihydroxy-3-methylbutanoate), EC 1.1.1.86
   (R)-2,3-Dihydroxy-3-methylbutanoate + NADP+ ⇌ (S)-2-Acetolactate + H+ + NADPH  (cytosol)
   Genes: Campylobacter_ureolyticus_CIT007__.RAST.CDS.211
   MetaNetX MNXR69294

15. 2-Acetolactate pyruvate-lyase (carboxylating), EC 2.2.1.6
   (S)-2-Acetolactate + Thiamine diphosphate ⇌ Hydroxy ethyl Thiamin diphosphate + Pyruvate  (cytosol)
   Genes: Campylobacter_ureolyticus_CIT007__.RAST.CDS.178 and Campylobacter_ureolyticus_CIT007__.RAST.CDS.177
   MetaNetX MNXR70454

16. (S)-2-Aceto-2-hydroxybutanoate pyruvate-lyase (carboxylating), EC 2.2.1.6
   2-Oxobutanoate + Hydroxy ethyl Thiamin diphosphate ⇌ (S)-2-Aceto-2-hydroxybutanoate + Thiamine diphosphate  (cytosol)
   Genes: Campylobacter_ureolyticus_CIT007__.RAST.CDS.178 and Campylobacter_ureolyticus_CIT007__.RAST.CDS.177
   MetaNetX MNXR79679

17. pyruvatethiamin diphosphate acetaldehydetransferase, EC 2.2.1.6
   H+ + Pyruvate + Thiamine diphosphate → CO2 + Hydroxy ethyl Thiamin diphosphate  (cytosol)
   Genes: Campylobacter_ureolyticus_CIT007__.RAST.CDS.178 and Campylobacter_ureolyticus_CIT007__.RAST.CDS.177
   MetaNetX MNXR73600

18. (S)-2-Acetolactate isomerase, EC 5.4.99.3, 1.1.1.86
   (S)-2-Acetolactate ⇌ 2-Oxo-3-hydroxyisovalerate  (cytosol)
   Genes: Campylobacter_ureolyticus_CIT007__.RAST.CDS.211
   MetaNetX MNXR74397

19. ketol-acid reductoisomerase (2,3-dihydroxy-3-methylbutanoate), EC 1.1.1.86
   (R)-2,3-Dihydroxy-3-methylbutanoate + NADP+ ⇌ 2-Oxo-3-hydroxyisovalerate + H+ + NADPH  (cytosol)
   Genes: Campylobacter_ureolyticus_CIT007__.RAST.CDS.211
   MetaNetX MNXR74267

Genes: Campylobacter_ureolyticus_CIT007__.RAST.CDS.211, Campylobacter_ureolyticus_CIT007__.RAST.CDS.895, Campylobacter_ureolyticus_CIT007__.RAST.CDS.178, Campylobacter_ureolyticus_CIT007__.RAST.CDS.177, Campylobacter_ureolyticus_CIT007__.RAST.CDS.1601, Campylobacter_ureolyticus_CIT007__.RAST.CDS.660, Campylobacter_ureolyticus_CIT007__.RAST.CDS.1233, Campylobacter_ureolyticus_CIT007__.RAST.CDS.1232, Campylobacter_ureolyticus_CIT007__.RAST.CDS.1045